A KEGG organism pathway
Organism: Flavobacterium enshiense (Prokaryotes > Bacteria > Bacteroidota > Flavobacterium)
Projected from a reference pathway through KEGG orthologs, so not all of it need apply to this organism.

## Reaction sequence 1
Step 1: L-Aspartate => Iminoaspartate. L-Aspartate + Oxygen <=> Iminoaspartate + Hydrogen peroxide (R00481, EC 1.4.3.16). Catalysed by L-aspartate oxidase: nadB (LZF87_00660).
Step 2: Iminoaspartate => Quinolinate. Quinolinate + 2 H2O + Orthophosphate <=> Iminoaspartate + Glycerone phosphate (R04292, EC 2.5.1.72). Catalysed by quinolinate synthase: nadA (LZF87_00655).
Step 3: Quinolinate => Nicotinate D-ribonucleotide. Nicotinate D-ribonucleotide + Diphosphate + CO2 <=> Quinolinate + 5-Phospho-alpha-D-ribose 1-diphosphate (R03348, EC 2.4.2.19). Catalysed by nicotinate-nucleotide pyrophosphorylase (carboxylating): nadC (LZF87_12380).
Step 4: Nicotinate D-ribonucleotide <=> Deamino-NAD+. ATP + Nicotinate D-ribonucleotide <=> Diphosphate + Deamino-NAD+ (R03005, EC 2.7.7.18). Catalysed by nicotinate-nucleotide adenylyltransferase: LZF87_02780.
Step 5: Deamino-NAD+ => NAD+. ATP + Deamino-NAD+ + Ammonia <=> AMP + Diphosphate + NAD+ (R00189, EC 6.3.1.5). Catalysed by NAD+ synthase: nadE (LZF87_01025).

## Further reactions
* Maleic acid <=> Fumarate (R01087, EC 5.2.1.1). Catalysed by maleate isomerase: LZF87_10405.
* Succinate semialdehyde => Succinate. Succinate semialdehyde + NAD+ + H2O <=> Succinate + NADH + H+ (R00713, EC 1.2.1.16). Catalysed by succinate-semialdehyde dehydrogenase / glutarate-semialdehyde dehydrogenase: LZF87_02620.
* Succinate semialdehyde => Succinate. Succinate semialdehyde + NADP+ + H2O <=> Succinate + NADPH + H+ (R00714, EC 1.2.1.16, 1.2.1.79). Catalysed by succinate-semialdehyde dehydrogenase / glutarate-semialdehyde dehydrogenase: LZF87_02620.
* Nicotinate D-ribonucleotide => Nicotinate D-ribonucleoside. Nicotinate D-ribonucleotide + H2O <=> Nicotinate D-ribonucleoside + Orthophosphate (R03346, EC 3.1.3.5). Catalysed by 5'-nucleotidase: LZF87_12315; 5'/3'-nucleotidase: surE (LZF87_05225).
* Nicotinate D-ribonucleoside <=> Nicotinate. Nicotinate D-ribonucleoside + Orthophosphate <=> Nicotinate + alpha-D-Ribose 1-phosphate + H+ (R02295, EC 2.4.2.1). Catalysed by purine-nucleoside phosphorylase: LZF87_06940.
* Nicotinamide D-ribonucleotide <=> NAD+. ATP + Nicotinamide D-ribonucleotide <=> Diphosphate + NAD+ (R00137, EC 2.7.7.18). Catalysed by nicotinate-nucleotide adenylyltransferase: LZF87_02780.
* NAD+ => NADP+. ATP + NAD+ <=> ADP + NADP+ (R00104, EC 2.7.1.23). Catalysed by NAD+ kinase: LZF87_01400.
* NAD+ => Nicotinamide. NAD+ + Histone N6-acetyl-L-lysine + H2O <=> Nicotinamide + Histone-L-lysine + O-Acetyl-ADP-ribose + H+ (R10633, EC 2.3.1.286). Catalysed by NAD-dependent protein deacetylase/lipoamidase: LZF87_08220.
* NAD+ => Nicotinamide. NAD+ + Protein N6-acetyl-L-lysine + H2O <=> Nicotinamide + Protein lysine + O-Acetyl-ADP-ribose + H+ (R10634, EC 2.3.1.286). Catalysed by NAD-dependent protein deacetylase/lipoamidase: LZF87_08220.
* Nicotinamide D-ribonucleotide => Nicotinamide-beta-riboside. Nicotinamide D-ribonucleotide + H2O <=> Nicotinamide-beta-riboside + Orthophosphate (R02323, EC 3.1.3.5). Catalysed by 5'-nucleotidase: LZF87_12315; 5'/3'-nucleotidase: surE.
* Nicotinamide-beta-riboside <=> Nicotinamide. Nicotinamide-beta-riboside + Orthophosphate <=> Nicotinamide + alpha-D-Ribose 1-phosphate (R02294, EC 2.4.2.1). Catalysed by purine-nucleoside phosphorylase: LZF87_06940.

Name of this pathway: Nicotinate and nicotinamide metabolism - Flavobacterium enshiense
KEGG pathway feh00760
Class: Metabolism > Metabolism of cofactors and vitamins

## Modules complete in this genome
* NAD biosynthesis, aspartate => quinolinate => NAD (M00115)
